Necroptosis - Loxodonta africana (African savanna elephant)
KEGG pathway lav04217
Organism: Loxodonta africana (African savanna elephant) (Eukaryotes > Animals > Mammals > Proboscidea)
Projected from a reference pathway through KEGG orthologs, so not all of it need apply to this organism.
Class: Cellular Processes > Cell growth and death

Necroptosis is a programmed form of necrosis. It can be initiated by different stimuli, such as tumor necrosis factor (TNF), TNF-related apoptosis-inducing ligand (TRAIL), Fas ligand (FasL), interferon (IFN), LPS, viral DNA or RNA, DNA-damage agent and requires the kinase activity of receptor-interacting protein 1 (RIPK1) and RIPK3. Its execution involves ROS generation, calcium overload, the opening of the mitochondrial permeability transition pore, mitochondrial fission, inflammatory response and chromatinolysis. Necroptosis participates in many pathogenesis of diseases, including neurological diseases, retinal disorders, acute kidney injury, inflammatory diseases and microbial infections.

Interactions and regulation (reference wiring, genes placed by orthology):
* Key: -> activation, -| inhibition, => induced expression, =| repressed expression, --- binding, -+- dissociation, ..> indirect effect, -/- lost interaction, ... state change.
* TNF -> TNFRSF1A
* TNFRSF1A -> TRADD
* TRADD --- TRAF2/TRAF5; RIPK1
* TRAF2/TRAF5 --- the complex of XIAP/100659163 [BIRC2_3]/100659446 [BIRC2_3] + RBCK1/RNF31
* the complex of XIAP/100659163 [BIRC2_3]/100659446 [BIRC2_3] + RBCK1/RNF31 -| RIPK1 (ubiquitination)
* TNFSF10 -> 104846103 [TNFRSF10A_B]/104846102 [TNFRSF10A_B]
* 104846103 [TNFRSF10A_B]/104846102 [TNFRSF10A_B] -> RIPK1
* RBCK1/RNF31 --- XIAP/100659163 [BIRC2_3]/100659446 [BIRC2_3]; SPATA2L/SPATA2/111752566 [SPATA2]
* SPATA2L/SPATA2/111752566 [SPATA2] -> CYLD
* CYLD -> RIPK1
* RIPK1 -> RIPK3 (phosphorylation)
* RIPK3 -> CYBB
* RIPK3 -> CAMK2A group (CAMK2A, CAMK2G, CAMK2D, CAMK2B); GLUD1; GLUL; PYGM/PYGL/PYGB (phosphorylation)
* RIPK3 -> Calcium cation (indirect effect)
* RIPK3 -> SMPD1; MAPK9/MAPK8/MAPK10 (indirect effect)
* CYBB -> CAMK2A group
* CAMK2A group -> the complex of SLC25A5 group (SLC25A5, SLC25A31, SLC25A6, SLC25A4) + VDAC1/VDAC2/VDAC3 + PPID (indirect effect)
* MAPK9/MAPK8/MAPK10 -| FTH1 group (FTH1, FTL, 111753081 [FTH1], 100658724 [FTH1], 100657876 [FTH1]) (indirect effect)
* Calcium cation -> PLA2G4B group (PLA2G4B, PLA2G4D, PLA2G4F, PLA2G4A, PLA2G4E); CAPN1/CAPN2
* FADD --- CASP8/100663575 [CASP8]
* CASP8/100663575 [CASP8] -| CYLD; RIPK1; RIPK3
* CFLAR -| CASP8/100663575 [CASP8]
* the complex of VDAC1/VDAC2/VDAC3 + PPID --- SLC25A5 group
* FASLG -> FAS
* IFNB1 group (IFNB1, IFNG, 100665583 [IFNA], 100659984 [IFNA], 100660270 [IFNA], 100661986 [IFNA], 100662831 [IFNA], 100663685 [IFNA], 100660554 [IFNA], 100661135 [IFNA]) -> IFNAR1 group (IFNAR1, IFNAR2, IFNGR1, IFNGR2)
* IFNAR1 group -> JAK1 group (JAK1, JAK2, JAK3, TYK2)
* JAK1 group -> STAT1 group (STAT1, STAT2, STAT3, STAT4, STAT5B, STAT6, 100672448 [STAT5A])
* STAT1 group => EIF2AK2; RIPK1
* RIPK1 -| SLC25A5 group (indirect effect)
* EIF2AK2 -> RIPK1
* TLR4 -> TICAM2
* TICAM2 -> TICAM1
* TICAM1 -> RIPK3
* IRF9 --- STAT1 group
* USP21 -> RIPK1
* SQSTM1 -> RIPK1
* HSP90AB1/HSP90AA1 -> RIPK1; RIPK3
* ZBP1 -> RIPK3
* TNFAIP3 -| RIPK3
* PARP1 -> Calcium cation
* CAPN1/CAPN2 -> BID
* BID -> BAX
* BAX -> AIFM1
* TLR3 -> TICAM1
* BCL2 -| BAX
* NLRP3 --- PYCARD
* PGAM5 -> DNM1L (dephosphorylation)
* 111752374 [H2A] group (111752374 [H2A], 100666599 [H2A], 100676393 [H2A], 100669940 [H2A], 100656492 [H2A], 100656778 [H2A], 100657634 [H2A], 100658203 [H2A], 100659990 [H2A], 100667708 [H2A], 100669688 [H2A], 100671396 [H2A], 100674832 [H2A], 100675681 [H2A], 100653969 [H2A], 100670379 [H2A], 100670474 [H2A], 100659586 [H2A], 100662424 [H2A], 100655117 [H2A], 100655685 [H2A], 100673728 [H2A], 100659941 [H2A], 100661296 [H2A], 100662984 [H2A], 111748619 [H2A], 100671226 [H2A], 100672861 [H2A], 100666850 [H2A], 100660481 [H2A]) --- the complex of AIFM1 + PPIA

Genes:
* TNF (100677125): tumor necrosis factor isoform X2 [K03156]
* TNFRSF1A (100672143): LOW QUALITY PROTEIN: tumor necrosis factor receptor superfamily member 1A [K03158]
* TRADD (100657751): tumor necrosis factor receptor type 1-associated DEATH domain protein isoform X4 [K03171]
* TRAF2 (100670400): TNF receptor-associated factor 2 isoform X2 [K03173; EC 2.3.2.27]
* TRAF5 (100663885): TNF receptor-associated factor 5 [K09849]
* RIPK1 (100666489): receptor-interacting serine/threonine-protein kinase 1 isoform X1 [K02861; EC 2.7.11.1]
* 100659163: baculoviral IAP repeat-containing protein 2/3 [K16060]
* 100659446: baculoviral IAP repeat-containing protein 2/3 [K16060]
* XIAP (100657657): E3 ubiquitin-protein ligase XIAP [K04725; EC 2.3.2.27]
* RBCK1 (100654220): LOW QUALITY PROTEIN: ranBP-type and C3HC4-type zinc finger-containing protein 1 [K10630; EC 2.3.2.31]
* RNF31 (100653883): E3 ubiquitin-protein ligase RNF31 [K11974; EC 2.3.2.31]
* 111752566: spermatogenesis-associated protein 2-like protein [K17595]
* SPATA2L (100663168): spermatogenesis-associated protein 2-like protein [K17595]
* SPATA2 (100660622): spermatogenesis-associated protein 2 isoform X2 [K17595]
* CYLD (100677482): ubiquitin carboxyl-terminal hydrolase CYLD [K08601; EC 3.4.19.12]
* FADD (100662633): FAS-associated death domain protein [K02373]
* 100663575: caspase 8 [K04398; EC 3.4.22.61]
* CASP8 (100660542): caspase-8 isoform X1 [K04398; EC 3.4.22.61]
* CFLAR (100660836): CASP8 and FADD-like apoptosis regulator isoform X1 [K04724]
* RIPK3 (100675807): LOW QUALITY PROTEIN: receptor-interacting serine/threonine-protein kinase 3 [K08847; EC 2.7.11.1]
* CYBB (100655878): cytochrome b-245 heavy chain [K21421; EC 1.-.-.-]
* CAMK2A (104846071): calcium/calmodulin-dependent protein kinase type II subunit alpha [K04515; EC 2.7.11.17]
* CAMK2G (100653927): calcium/calmodulin-dependent protein kinase type II subunit gamma isoform X1 [K04515; EC 2.7.11.17]
* CAMK2D (100663321): calcium/calmodulin-dependent protein kinase type II subunit delta isoform X2 [K04515; EC 2.7.11.17]
* CAMK2B (100658516): calcium/calmodulin-dependent protein kinase type II subunit beta [K04515; EC 2.7.11.17]
* SLC25A5 (100664844): ADP/ATP translocase 2 [K05863]
* SLC25A31 (100669563): LOW QUALITY PROTEIN: ADP/ATP translocase 4 [K05863]
* SLC25A6 (100655324): ADP/ATP translocase 3 [K05863]
* SLC25A4 (100662489): LOW QUALITY PROTEIN: ADP/ATP translocase 1 [K05863]
* PPID (100670745): peptidyl-prolyl cis-trans isomerase D [K05864; EC 5.2.1.8]
* VDAC1 (100663098): voltage-dependent anion-selective channel protein 1 [K05862]
* VDAC2 (100667776): voltage-dependent anion-selective channel protein 2 [K15040]
* VDAC3 (100656308): voltage-dependent anion-selective channel protein 3 [K15041]
* GLUD1 (100668104): glutamate dehydrogenase 1, mitochondrial [K00261; EC 1.4.1.3]
* GLUL (100673871): glutamine synthetase [K01915; EC 6.3.1.2]
* PYGM (100661005): glycogen phosphorylase, muscle form [K00688; EC 2.4.1.1]
* PYGL (100661899): LOW QUALITY PROTEIN: glycogen phosphorylase, liver form [K00688; EC 2.4.1.1]
* PYGB (100670338): glycogen phosphorylase, brain form [K00688; EC 2.4.1.1]
* MAPK9 (100654943): mitogen-activated protein kinase 9 isoform X1 [K04440; EC 2.7.11.24]
* MAPK8 (100674229): mitogen-activated protein kinase 8 isoform X1 [K04440; EC 2.7.11.24]
* MAPK10 (100673395): mitogen-activated protein kinase 10 isoform X1 [K04440; EC 2.7.11.24]
* 111753081: ferritin, mitochondrial-like [K00522; EC 1.16.3.1]
* 100658724: ferritin heavy chain [K00522; EC 1.16.3.1]
* 100657876: ferritin heavy chain-like [K00522; EC 1.16.3.1]
* FTH1 (100676364): LOW QUALITY PROTEIN: ferritin heavy chain [K00522; EC 1.16.3.1]
* FTL (100660264): ferritin light chain [K13625]
* PLA2G4B (111753010): cytosolic phospholipase A2 beta isoform X1 [K16342; EC 3.1.1.4]
* PLA2G4D (100675131): LOW QUALITY PROTEIN: cytosolic phospholipase A2 delta [K16342; EC 3.1.1.4]
* PLA2G4F (100675410): LOW QUALITY PROTEIN: cytosolic phospholipase A2 zeta [K16342; EC 3.1.1.4]
* PLA2G4A (100658490): cytosolic phospholipase A2 isoform X2 [K16342; EC 3.1.1.4]
* PLA2G4E (100667057): cytosolic phospholipase A2 epsilon [K16342; EC 3.1.1.4]
* ALOX15 (100660599): arachidonate 15-lipoxygenase [K00460; EC 1.13.11.33]
* 104845446: arachidonate 15-lipoxygenase [K00460; EC 1.13.11.33]
* CAPN1 (100658150): calpain-1 catalytic subunit isoform X1 [K01367; EC 3.4.22.52]
* CAPN2 (100663804): calpain-2 catalytic subunit [K03853; EC 3.4.22.53]
* SMPD1 (100668454): sphingomyelin phosphodiesterase [K12350; EC 3.1.4.12]
* PGAM5 (100657680): serine/threonine-protein phosphatase PGAM5, mitochondrial isoform X1 [K15637; EC 3.1.3.16]
* DNM1L (100665946): dynamin-1-like protein isoform X1 [K17065; EC 3.6.5.5]
* NLRP3 (100669613): NACHT, LRR and PYD domains-containing protein 3 isoform X1 [K12800]
* PYCARD (100664299): apoptosis-associated speck-like protein containing a CARD [K12799]
* IL1B (100674746): interleukin-1 beta [K04519]
* CHMP2A (100664909): charged multivesicular body protein 2a [K12191]
* CHMP2B (100662105): charged multivesicular body protein 2b isoform X1 [K12192]
* CHMP3 (100654545): LOW QUALITY PROTEIN: charged multivesicular body protein 3 [K12193]
* CHMP4B (100663611): charged multivesicular body protein 4b [K12194]
* CHMP4C (100660184): charged multivesicular body protein 4c [K24782]
* CHMP6 (100661938): LOW QUALITY PROTEIN: charged multivesicular body protein 6 [K12195]
* VPS4B (100674984): vacuolar protein sorting-associated protein 4B [K12196]
* VPS4A (100661089): vacuolar protein sorting-associated protein 4A isoform X1 [K12196]
* CHMP1B (104845540): LOW QUALITY PROTEIN: charged multivesicular body protein 1b [K12197]
* CHMP1A (100664014): charged multivesicular body protein 1a [K12197]
* 100654989: charged multivesicular body protein 1b-1-like [K12197]
* CHMP5 (100659612): charged multivesicular body protein 5 [K12198]
* CHMP7 (100671948): LOW QUALITY PROTEIN: charged multivesicular body protein 7 [K15053]
* TRPM7 (100672088): transient receptor potential cation channel subfamily M member 7 isoform X1 [K04982; EC 2.7.11.1]
* IL1A (100675032): interleukin-1 alpha [K04383]
* IL33 (100674796): interleukin-33 [K12967]
* HMGB1 (100673297): high mobility group protein B1 [K10802]
* TNFSF10 (100659733): tumor necrosis factor ligand superfamily member 10 isoform X1 [K04721]
* 104846103: tumor necrosis factor receptor superfamily member 10A-like isoform X1 [K04722]
* 104846102: tumor necrosis factor receptor superfamily member 10B-like isoform X1 [K04722]
* FASLG (100662586): tumor necrosis factor ligand superfamily member 6 [K04389]
* FAS (100657715): tumor necrosis factor receptor superfamily member 6 isoform X1 [K04390]
* 100665583: interferon alpha-5-like [K05414]
* 100659984: interferon alpha-5-like [K05414]
* 100660270: interferon alpha-5-like [K05414]
* 100661986: interferon alpha-5-like [K05414]
* 100662831: interferon alpha-5-like [K05414]
* 100663685: interferon alpha-6-like [K05414]
* 100660554: interferon alpha-5-like [K05414]
* 100661135: interferon alpha-5-like [K05414]
* IFNB1 (100666438): interferon beta [K05415]
* IFNG (100663285): interferon gamma [K04687]
* IFNAR1 (100667586): interferon alpha/beta receptor 1 [K05130]
* IFNAR2 (100672898): interferon alpha/beta receptor 2 isoform X2 [K05131]
* IFNGR1 (100665172): interferon gamma receptor 1 [K05132]
* IFNGR2 (100667304): interferon gamma receptor 2 isoform X1 [K05133]
* JAK1 (100655548): tyrosine-protein kinase JAK1 [K11217; EC 2.7.10.2]
* JAK2 (100676652): tyrosine-protein kinase JAK2 isoform X1 [K04447; EC 2.7.10.2]
* JAK3 (100665896): LOW QUALITY PROTEIN: tyrosine-protein kinase JAK3 [K11218; EC 2.7.10.2]
* TYK2 (100672245): non-receptor tyrosine-protein kinase TYK2 [K11219; EC 2.7.10.2]
* STAT1 (100668424): signal transducer and activator of transcription 1-alpha/beta [K11220]
* STAT2 (100656374): signal transducer and activator of transcription 2 [K11221]
* STAT3 (100669583): signal transducer and activator of transcription 3 isoform X2 [K04692]
* STAT4 (100668145): signal transducer and activator of transcription 4 isoform X1 [K11222]
* 100672448: signal transducer and activator of transcription 5A [K11223]
* STAT5B (100669299): signal transducer and activator of transcription 5B isoform X1 [K11224]
* STAT6 (100675819): signal transducer and activator of transcription 6 isoform X1 [K11225]
* IRF9 (100673235): interferon regulatory factor 9 isoform X2 [K04693]
* EIF2AK2 (100665908): interferon-induced, double-stranded RNA-activated protein kinase isoform X2 [K16195; EC 2.7.11.1]
* TLR4 (100654493): toll-like receptor 4 [K10160]
* TICAM2 (100662155): TIR domain-containing adapter molecule 2 [K05409]
* TICAM1 (100654083): TIR domain-containing adapter molecule 1 [K05842]
* TLR3 (100672439): toll-like receptor 3 [K05401]
* ZBP1 (100677499): LOW QUALITY PROTEIN: Z-DNA-binding protein 1 [K12965]
* USP21 (100654144): ubiquitin carboxyl-terminal hydrolase 21 [K21634; EC 3.4.19.12]
* SQSTM1 (100675905): sequestosome-1 [K14381]
* HSP90AB1 (100656361): heat shock protein HSP 90-beta [K04079]
* HSP90AA1 (100676217): LOW QUALITY PROTEIN: heat shock protein HSP 90-alpha [K04079]
* TNFAIP3 (100670852): tumor necrosis factor alpha-induced protein 3 [K11859; EC 3.4.19.12]
* PARP1 (100660971): poly [ADP-ribose] polymerase 1 [K24070; EC 2.4.2.30]
* BID (100662196): BH3-interacting domain death agonist [K04726]
* BAX (100673560): apoptosis regulator BAX [K02159]
* AIFM1 (100653663): apoptosis-inducing factor 1, mitochondrial isoform X1 [K04727; EC 1.-.-.-]
* 111752374: histone H2A type 1-D [K11251]
* 100666599: core histone macro-H2A.1 isoform X1 [K11251]
* 100676393: histone H2A.J [K11251]
* 100669940: core histone macro-H2A.2 [K11251]
* 100656492: histone H2A type 2-B [K11251]
* 100656778: histone H2A type 2-C [K11251]
* 100657634: histone H2A type 2-A [K11251]
* 100658203: histone H2A type 2-A [K11251]
* 100659990: histone H2A type 1-D-like [K11251]
* 100667708: histone H2A type 1 [K11251]
* 100669688: histone H2A type 1-C [K11251]
* 100671396: histone H2A type 1-D [K11251]
* 100674832: histone H2A type 1-H-like [K11251]
* 100675681: histone H2A type 1-A isoform X2 [K11251]
* 100653969: histone H2A-beta, sperm-like [K11251]
* 100670379: histone H2A type 3-like [K11251]
* 100670474: histone H2A-Bbd type 2/3-like [K11251]
* 100659586: histone H2A-Bbd type 1 [K11251]
* 100662424: histone H2A type 1-J [K11251]
* 100655117: histone H2A type 1-D [K11251]
* 100655685: histone H2A type 1 [K11251]
* 100673728: histone H2A type 1 [K11251]
* 100659941: histone H2A.V [K11251]
* 100661296: histone H2A type 1-D [K11251]
* 100662984: histone H2A type 1 [K11251]
* 111748619: histone H2A-Bbd type 1-like [K11251]
* 100671226: histone H2A type 3 [K11251]
* 100672861: histone H2A type 1-H [K11251]
* 100666850: histone H2A type 1-B/E [K11251]
* 100660481: histone H2A.Y [K11251]
* PPIA (100670838): peptidyl-prolyl cis-trans isomerase A isoform X1 [K03767; EC 5.2.1.8]
* BCL2 (100675268): apoptosis regulator Bcl-2 [K02161]

Compounds on the reference map, across all species:
ATP; Hydrogen peroxide; Calcium cation; N-Acylsphingosine; Arachidonate; Magnesium cation; Sphingosine; Sphingomyelin; N-Methyl-N'-nitro-N-nitrosoguanidine; Hydroxyl radical

Related pathways:
* Alanine, aspartate and glutamate metabolism; Apoptosis; TNF signaling pathway; Glucagon signaling pathway
